# Fructose and mannose metabolism - Aquirufa lenticrescens
KEGG pathway alen00051
Organism: Aquirufa lenticrescens (Prokaryotes > Bacteria > Bacteroidota > Aquirufa)
Derived from the reference map by orthology, which does not show that the pathway is active here.
Class: Metabolism > Carbohydrate metabolism

GDP-L-Fuc biosynthesis, GDP-Man => GDP-L-Fuc (module M01016, complete in this genome):
Step 1: GDP-mannose => GDP-4-dehydro-6-deoxy-D-mannose. GDP-mannose <=> GDP-4-dehydro-6-deoxy-D-mannose + H2O (R00888, EC 4.2.1.47). Catalysed by GDPmannose 4,6-dehydratase: gmd (G9X62_05540), gmd (G9X62_06385).
Step 2: GDP-4-dehydro-6-deoxy-D-mannose => GDP-L-fucose. GDP-L-fucose + NADP+ <=> GDP-4-dehydro-6-deoxy-D-mannose + NADPH + H+ (R05692, EC 1.1.1.271). Catalysed by GDP-L-fucose synthase: G9X62_04305.

GDP-Man biosynthesis, Man => GDP-Man (module M01015, partly present):
Step 1: D-Mannose => D-Mannose 6-phosphate. Reaction R01326. No gene is listed for this step.
Step 2: D-Mannose 6-phosphate <=> D-Mannose 1-phosphate (R01818, EC 5.4.2.8). Catalysed by phosphomannomutase: glmM (G9X62_03670).
Step 3: D-Mannose 1-phosphate => GDP-mannose. GTP + D-Mannose 1-phosphate <=> Diphosphate + GDP-mannose (R00885, EC 2.7.7.13). Catalysed by mannose-1-phosphate guanylyltransferase: G9X62_01565.

Further reactions:
* D-Fructose => D-Fructose 6-phosphate. ATP + D-Fructose <=> ADP + D-Fructose 6-phosphate (R00760, EC 2.7.1.4). Catalysed by fructokinase: G9X62_08215, G9X62_00810.
* D-Fructose 6-phosphate => D-Fructose 1,6-bisphosphate. ATP + D-Fructose 6-phosphate <=> ADP + D-Fructose 1,6-bisphosphate (R00756, EC 2.7.1.11). Catalysed by 6-phosphofructokinase 1: pfkA (G9X62_10950).
* D-Fructose 1,6-bisphosphate <=> D-Glyceraldehyde 3-phosphate. D-Fructose 1,6-bisphosphate <=> Glycerone phosphate + D-Glyceraldehyde 3-phosphate (R01068, EC 4.1.2.13). Catalysed by fructose-bisphosphate aldolase, class II: fbaA (G9X62_04610).
* D-Glyceraldehyde 3-phosphate <=> Glycerone phosphate (R01015, EC 5.3.1.1). Catalysed by triosephosphate isomerase (TIM): G9X62_04960.
* D-Fructose 1-phosphate <=> Glycerone phosphate + D-Glyceraldehyde (R02568, EC 4.1.2.13). Catalysed by fructose-bisphosphate aldolase, class II: fbaA.
* Fructan => D-Fructose. Fructan(n+1) + H2O <=> D-Fructose + Fructan(n) (R00879, EC 3.2.1.80). Catalysed by fructan beta-fructosidase: G9X62_00910.
* L-Rhamnose <=> L-Rhamnulose (R02437, EC 5.3.1.14). Catalysed by L-rhamnose isomerase / sugar isomerase: G9X62_08555.
* alpha-D-Glucose <=> D-Fructose (R00878, EC 5.3.1.5). Catalysed by xylose isomerase: xylA (G9X62_07355).
* D-Allose 6-phosphate <=> D-Allulose 6-phosphate (R09030, EC 5.3.1.6). Catalysed by ribose 5-phosphate isomerase B: rpiB (G9X62_00435).
* L-Fucono-1,5-lactone => L-Fuconate. L-Fucono-1,5-lactone + H2O <=> L-Fuconate (R10689, EC 3.1.1.120). Catalysed by L-fucono-1,5-lactonase: G9X62_10275.
* beta-L-Fucopyranose => L-Fucono-1,5-lactone. beta-L-Fucopyranose + NADP+ <=> L-Fucono-1,5-lactone + NADPH + H+ (R13105, EC 1.1.1.435). Catalysed by L-fucose dehydrogenase: G9X62_10270.

Modules complete in this genome:
* GDP-L-Fuc biosynthesis, GDP-Man => GDP-L-Fuc (M01016)
